alpha-Linolenic acid metabolism - Chrysoperla carnea
KEGG pathway ccrn00592
Organism: Chrysoperla carnea (Eukaryotes > Animals > Insects > other Insecta)
Genes are placed on KEGG's reference pathway by orthology. The organism may not use every step.
Class: Metabolism > Lipid metabolism

Reactions:
OPC8-CoA => trans-2-Enoyl-OPC8-CoA. OPC8-CoA + FAD <=> trans-2-Enoyl-OPC8-CoA + FADH2 (R07888, EC 1.3.3.6). Catalysed by acyl-CoA oxidase: 123291732, 123293914, 123295107, 123299588, 123302340.
OPC6-CoA => trans-2-Enoyl-OPC6-CoA. OPC6-CoA + FAD <=> trans-2-Enoyl-OPC6-CoA + FADH2 (R07892, EC 1.3.3.6). Catalysed by acyl-CoA oxidase: 123291732, 123293914, 123295107, 123299588, 123302340.
OPC4-CoA => trans-2-Enoyl-OPC4-CoA. OPC4-CoA + FAD <=> trans-2-Enoyl-OPC4-CoA + FADH2 (R07896, EC 1.3.3.6). Catalysed by acyl-CoA oxidase: 123291732, 123293914, 123295107, 123299588, 123302340.
Phosphatidylcholine => (9Z,12Z,15Z)-Octadecatrienoic acid. Phosphatidylcholine + H2O <=> 1-Acyl-sn-glycero-3-phosphocholine + (9Z,12Z,15Z)-Octadecatrienoic acid (R07859, EC 3.1.1.4). Catalysed by secretory phospholipase A2: GIIIspla2 (123293396), 123299658, 123299871, GXIVsPLA2 (123299996), 123301438, 123305832; calcium-independent phospholipase A2: iPLA2-VIA (123299375).
